Organism: Agromyces atrinae. Proteins placed by automatic annotation (unreviewed entries).

Sub-pathway: dUMP from dCTP
Step 1 of 1: dCTP deaminase (dUMP-forming) (EC 3.5.4.30). Genes: dcd (ESP50_01325, A0A4Q2MCN7)
  dCTP + 2 H2O = dUMP + NH4(+) + diphosphate [RHEA:19205]

Sub-pathway: dUMP from dCTP (dUTP route)
Step 2 of 2: dUTP diphosphatase (EC 3.6.1.23). Genes: dut (ESP50_10515, A0A4Q2MAV1)
  dUTP + H2O = dUMP + diphosphate + H(+) [RHEA:10248]

Pathway: dUMP biosynthesis (pyrimidine metabolism) in Agromyces atrinae.
